A KEGG organism pathway
Organism: Phytophthora sojae (Eukaryotes > Protists > Stramenopiles > Oomycetes)
Projected from a reference pathway through KEGG orthologs, so not all of it need apply to this organism.

## Reaction sequence 1
1) Ethanolamine => Ethanolamine phosphate. ATP + Ethanolamine <=> ADP + Ethanolamine phosphate (R01468, EC 2.7.1.82). Catalysed by ethanolamine kinase: PHYSODRAFT_565920; choline/ethanolamine kinase: PHYSODRAFT_352481, PHYSODRAFT_352482.
2) Ethanolamine phosphate => CDP-ethanolamine. CTP + Ethanolamine phosphate <=> Diphosphate + CDP-ethanolamine (R02038, EC 2.7.7.14). Catalysed by ethanolamine-phosphate cytidylyltransferase: PHYSODRAFT_348782.
3) CDP-ethanolamine => Phosphatidylethanolamine. CDP-ethanolamine + 1,2-Diacyl-sn-glycerol <=> CMP + Phosphatidylethanolamine (R02057, EC 2.7.8.1). Catalysed by ethanolaminephosphotransferase: PHYSODRAFT_296179, PHYSODRAFT_309941.

## Reaction sequence 2 (genes listed for only part of it)
1) Phosphatidate => CDP-diacylglycerol. CTP + Phosphatidate <=> Diphosphate + CDP-diacylglycerol (R01799, EC 2.7.7.41). Catalysed by phosphatidate cytidylyltransferase: PHYSODRAFT_488468, PHYSODRAFT_557610.
2) CDP-diacylglycerol => Phosphatidylserine. Reaction R01800. No gene is listed for this step.
3) Phosphatidylserine => Phosphatidylethanolamine. Phosphatidylserine <=> Phosphatidylethanolamine + CO2 (R02055, EC 4.1.1.65). Catalysed by phosphatidylserine decarboxylase: PHYSODRAFT_529613.

## Further reactions
- Choline => Choline phosphate. ATP + Choline <=> ADP + Choline phosphate (R01021, EC 2.7.1.32). Catalysed by choline/ethanolamine kinase: PHYSODRAFT_352481, PHYSODRAFT_352482.
- Acetylcholine => Choline. Acetylcholine + H2O <=> Choline + Acetate (R01026, EC 3.1.1.7). Catalysed by acetylcholinesterase: PHYSODRAFT_260015, PHYSODRAFT_333452.
- Phosphatidylcholine => Phosphatidate. Phosphatidylcholine + H2O <=> Phosphatidate + Choline (R01310, EC 3.1.4.4). Catalysed by phospholipase D1/2: PHYSODRAFT_264911, PHYSODRAFT_285118, PHYSODRAFT_286421, PHYSODRAFT_478700, PHYSODRAFT_481585, PHYSODRAFT_488945, PHYSODRAFT_495214, PHYSODRAFT_553176; phospholipase D3/4: PHYSODRAFT_353608.
- Phosphatidate => 1,2-Diacyl-sn-glycerol. Phosphatidate + H2O <=> 1,2-Diacyl-sn-glycerol + Orthophosphate (R02239, EC 3.1.3.4). Catalysed by phosphatidate phosphatase LPIN: PHYSODRAFT_494380; diacylglycerol diphosphate phosphatase / phosphatidate phosphatase: PHYSODRAFT_354145, PHYSODRAFT_480173, PHYSODRAFT_485948, PHYSODRAFT_487047, PHYSODRAFT_487611.
- 1,2-Diacyl-sn-glycerol => Phosphatidate. ATP + 1,2-Diacyl-sn-glycerol <=> ADP + Phosphatidate (R02240, EC 2.7.1.107). Catalysed by diacylglycerol kinase (ATP): PHYSODRAFT_285991.
- Phosphatidylcholine => 1-Acyl-sn-glycero-3-phosphocholine. Phosphatidylcholine + H2O <=> 1-Acyl-sn-glycero-3-phosphocholine + Fatty acid (R01315, EC 3.1.1.4). Catalysed by secretory phospholipase A2: PHYSODRAFT_315502; TAG lipase / steryl ester hydrolase / phospholipase A2 / LPA acyltransferase: PHYSODRAFT_261626, PHYSODRAFT_299378, PHYSODRAFT_323316.
- 1-Acyl-sn-glycero-3-phosphocholine => Phosphatidylcholine. Acyl-CoA + 1-Acyl-sn-glycero-3-phosphocholine <=> CoA + Phosphatidylcholine (R01318, EC 2.3.1.23). Catalysed by lysophosphatidylcholine acyltransferase / lyso-PAF acetyltransferase: PHYSODRAFT_248962; lysophospholipid acyltransferase: PHYSODRAFT_351108, PHYSODRAFT_540480.
- 1-Acyl-sn-glycero-3-phosphocholine => sn-Glycero-3-phosphocholine. 1-Acyl-sn-glycero-3-phosphocholine + H2O <=> sn-Glycero-3-phosphocholine + Fatty acid (R02746, EC 3.1.1.5). Catalysed by lysophospholipase I: PHYSODRAFT_325902; lysophospholipid hydrolase: PHYSODRAFT_561594.
- sn-Glycero-3-phosphocholine => sn-Glycerol 3-phosphate + Choline. sn-Glycero-3-phosphocholine + H2O <=> Choline + sn-Glycerol 3-phosphate (R01030, EC 3.1.4.46). Catalysed by glycerophosphodiester phosphodiesterase: PHYSODRAFT_330776.
- sn-Glycerol 3-phosphate <=> Glycerone phosphate. sn-Glycerol 3-phosphate + NAD+ <=> Glycerone phosphate + NADH + H+ (R00842, EC 1.1.1.8). Catalysed by glycerol-3-phosphate dehydrogenase (NAD+): PHYSODRAFT_343568, PHYSODRAFT_348148.
- 1-Acyl-sn-glycerol 3-phosphate => Phosphatidate. Phosphatidate + CoA <=> 1-Acyl-sn-glycerol 3-phosphate + Acyl-CoA (R02241, EC 2.3.1.51). Catalysed by lysocardiolipin and lysophospholipid acyltransferase: PHYSODRAFT_473331, PHYSODRAFT_522429, PHYSODRAFT_539645; lysophospholipid acyltransferase: PHYSODRAFT_351108, PHYSODRAFT_540480; TAG lipase / steryl ester hydrolase / phospholipase A2 / LPA acyltransferase: PHYSODRAFT_261626, PHYSODRAFT_299378, PHYSODRAFT_323316.
- sn-Glycerol 3-phosphate <=> Glycerone phosphate. sn-Glycerol 3-phosphate + FAD <=> Glycerone phosphate + FADH2 (R00848, EC 1.1.5.3). Catalysed by glycerol-3-phosphate dehydrogenase: PHYSODRAFT_540164.
- sn-Glycerol 3-phosphate => 1-Acyl-sn-glycerol 3-phosphate. sn-Glycerol 3-phosphate + Acyl-CoA <=> 1-Acyl-sn-glycerol 3-phosphate + CoA (R00851, EC 2.3.1.15). Catalysed by glycerol-3-phosphate O-acyltransferase / dihydroxyacetone phosphate acyltransferase: PHYSODRAFT_347727, PHYSODRAFT_349077.
- CDP-glycerol => sn-Glycerol 3-phosphate. CDP-glycerol + H2O <=> CMP + sn-Glycerol 3-phosphate (R00855, EC 3.6.1.16). Catalysed by manganese-dependent ADP-ribose/CDP-alcohol diphosphatase: PHYSODRAFT_315792.
- 2-Acyl-sn-glycero-3-phosphocholine => sn-Glycero-3-phosphocholine. 2-Acyl-sn-glycero-3-phosphocholine + H2O <=> sn-Glycero-3-phosphocholine + Fatty acid (R02747, EC 3.1.1.5). Catalysed by lysophospholipid hydrolase: PHYSODRAFT_561594.
- Phosphatidylethanolamine => Phosphatidate. Phosphatidylethanolamine + H2O <=> Ethanolamine + Phosphatidate (R02051, EC 3.1.4.4). Catalysed by phospholipase D1/2: PHYSODRAFT_264911, PHYSODRAFT_285118, PHYSODRAFT_286421, PHYSODRAFT_478700, PHYSODRAFT_481585, PHYSODRAFT_488945, PHYSODRAFT_495214, PHYSODRAFT_553176; phospholipase D3/4: PHYSODRAFT_353608.
- Phosphatidylethanolamine => Ethanolamine phosphate + 1,2-Diacyl-sn-glycerol. Phosphatidylethanolamine + H2O <=> 1,2-Diacyl-sn-glycerol + Ethanolamine phosphate (R02052, EC 3.1.4.62). Catalysed by ceramide phosphoethanolamine synthase / phosphatidylethanolamine phospholipase C: PHYSODRAFT_349352, PHYSODRAFT_469105.
- Ethanolamine phosphate => N-Methylethanolamine phosphate. S-Adenosyl-L-methionine + Ethanolamine phosphate <=> S-Adenosyl-L-homocysteine + N-Methylethanolamine phosphate (R02037, EC 2.1.1.103). Catalysed by phosphoethanolamine N-methyltransferase: PHYSODRAFT_345888, PHYSODRAFT_354467.
- N-Methylethanolamine phosphate => Phosphodimethylethanolamine. S-Adenosyl-L-methionine + N-Methylethanolamine phosphate <=> S-Adenosyl-L-homocysteine + Phosphodimethylethanolamine (R06868, EC 2.1.1.103). Catalysed by phosphoethanolamine N-methyltransferase: PHYSODRAFT_345888, PHYSODRAFT_354467.
- Phosphodimethylethanolamine => Choline phosphate. S-Adenosyl-L-methionine + Phosphodimethylethanolamine <=> S-Adenosyl-L-homocysteine + Choline phosphate (R06869, EC 2.1.1.103). Catalysed by phosphoethanolamine N-methyltransferase: PHYSODRAFT_345888, PHYSODRAFT_354467.
- Phosphatidylethanolamine => 1-Acyl-sn-glycero-3-phosphoethanolamine. Phosphatidylethanolamine + H2O <=> 1-Acyl-sn-glycero-3-phosphoethanolamine + Fatty acid (R02053, EC 3.1.1.4). Catalysed by secretory phospholipase A2: PHYSODRAFT_315502; TAG lipase / steryl ester hydrolase / phospholipase A2 / LPA acyltransferase: PHYSODRAFT_261626, PHYSODRAFT_299378, PHYSODRAFT_323316.
- 1-Acyl-sn-glycero-3-phosphoethanolamine => sn-Glycero-3-phosphoethanolamine. 1-Acyl-sn-glycero-3-phosphoethanolamine + H2O <=> Fatty acid + sn-Glycero-3-phosphoethanolamine (R03416, EC 3.1.1.5). Catalysed by lysophospholipase I: PHYSODRAFT_325902; lysophospholipid hydrolase: PHYSODRAFT_561594.
- sn-Glycero-3-phosphoethanolamine => Ethanolamine + sn-Glycerol 3-phosphate. sn-Glycero-3-phosphoethanolamine + H2O <=> Ethanolamine + sn-Glycerol 3-phosphate (R01470, EC 3.1.4.46). Catalysed by glycerophosphodiester phosphodiesterase: PHYSODRAFT_330776.
- 1-Acyl-sn-glycero-3-phosphoethanolamine => Phosphatidylethanolamine. Phosphatidylethanolamine + CoA <=> 1-Acyl-sn-glycero-3-phosphoethanolamine + Acyl-CoA (R04480, EC 2.3.1.23). Catalysed by lysophospholipid acyltransferase: PHYSODRAFT_351108, PHYSODRAFT_540480.
- 2-Acyl-sn-glycero-3-phosphoethanolamine => sn-Glycero-3-phosphoethanolamine. 2-Acyl-sn-glycero-3-phosphoethanolamine + H2O <=> Fatty acid + sn-Glycero-3-phosphoethanolamine (R03417, EC 3.1.1.5). Catalysed by lysophospholipid hydrolase: PHYSODRAFT_561594.
- Phosphatidylethanolamine => Phosphatidylserine. Phosphatidylethanolamine + L-Serine <=> Phosphatidylserine + Ethanolamine (R07376, EC 2.7.8.29). Catalysed by phosphatidylserine synthase 2: PHYSODRAFT_474455, PHYSODRAFT_509169.
- CDP-diacylglycerol => Phosphatidylglycerophosphate. CDP-diacylglycerol + sn-Glycerol 3-phosphate <=> CMP + Phosphatidylglycerophosphate (R01801, EC 2.7.8.5). Catalysed by CDP-diacylglycerol---glycerol-3-phosphate 3-phosphatidyltransferase: PHYSODRAFT_256102.
- Phosphatidylglycerophosphate => Phosphatidylglycerol. Phosphatidylglycerophosphate + H2O <=> Phosphatidylglycerol + Orthophosphate (R02029, EC 3.1.3.27). Catalysed by phosphatidylglycerophosphatase: PHYSODRAFT_358438.
- CDP-diacylglycerol + Phosphatidylglycerol => Cardiolipin. Phosphatidylglycerol + CDP-diacylglycerol <=> Cardiolipin + CMP (R02030, EC 2.7.8.41). Catalysed by cardiolipin synthase (CMP-forming): PHYSODRAFT_304916.
- Monolysocardiolipin => Cardiolipin. Acyl-CoA + Monolysocardiolipin <=> CoA + Cardiolipin (R09037, EC 2.3.1.-). Catalysed by monolysocardiolipin acyltransferase: PHYSODRAFT_350115; lysocardiolipin and lysophospholipid acyltransferase: PHYSODRAFT_473331, PHYSODRAFT_522429, PHYSODRAFT_539645.
- CDP-diacylglycerol => 1-Phosphatidyl-D-myo-inositol. CDP-diacylglycerol + myo-Inositol <=> CMP + 1-Phosphatidyl-D-myo-inositol (R01802, EC 2.7.8.11). Catalysed by CDP-diacylglycerol--inositol 3-phosphatidyltransferase: PHYSODRAFT_293212.
- 1-Acylglycerophosphoinositol => 1-Phosphatidyl-D-myo-inositol. Acyl-CoA + 1-Acylglycerophosphoinositol <=> CoA + 1-Phosphatidyl-D-myo-inositol (R09034, EC 2.3.1.-). Catalysed by lysocardiolipin and lysophospholipid acyltransferase: PHYSODRAFT_473331, PHYSODRAFT_522429, PHYSODRAFT_539645; lysophospholipid acyltransferase: PHYSODRAFT_351108, PHYSODRAFT_540480.
- 1-Acyl-sn-glycero-3-phosphoserine => Phosphatidylserine. Acyl-CoA + 1-Acyl-sn-glycero-3-phosphoserine <=> CoA + Phosphatidylserine (R09035, EC 2.3.1.-). Catalysed by lysophospholipid acyltransferase: PHYSODRAFT_351108, PHYSODRAFT_540480.
- 1-Acyl-sn-glycero-3-phosphoglycerol => Phosphatidylglycerol. Acyl-CoA + 1-Acyl-sn-glycero-3-phosphoglycerol <=> CoA + Phosphatidylglycerol (R09036, EC 2.3.1.-). Catalysed by lysophosphatidylcholine acyltransferase / lyso-PAF acetyltransferase: PHYSODRAFT_248962; lysocardiolipin and lysophospholipid acyltransferase: PHYSODRAFT_473331, PHYSODRAFT_522429, PHYSODRAFT_539645; lysophospholipid acyltransferase: PHYSODRAFT_351108, PHYSODRAFT_540480.

## Compounds on the reference map, across all species
Acyl-CoA; L-Serine; Acetaldehyde; sn-Glycerol 3-phosphate; Glycerone phosphate; Choline; Phosphatidylcholine; Ethanolamine; CDP-diacylglycerol; CDP-choline; Phosphatidylglycerol; Ethanolamine phosphate; Phosphatidylethanolamine; Phosphatidate; CDP-glycerol; CDP-ethanolamine; Choline phosphate; sn-Glycerol 1-phosphate; 1,2-Diacyl-sn-glycerol; sn-Glycero-3-phosphocholine; 1-Acyl-sn-glycerol 3-phosphate; 1-Phosphatidyl-D-myo-inositol; N-Methylethanolamine phosphate; sn-Glycero-3-phosphoethanolamine; Phosphatidyl-N-methylethanolamine; Acetylcholine; Phosphatidylserine; Acylglycerone phosphate; 1-Acylglycerophosphoinositol; L-Serine-phosphoethanolamine; Phosphatidylglycerophosphate; 2-Acyl-sn-glycerol 3-phosphate; 1-Acyl-sn-glycero-3-phosphocholine; 2-Acyl-sn-glycero-3-phosphocholine; Phosphatidyl-N-dimethylethanolamine; 1-Acyl-sn-glycero-3-phosphoethanolamine; 3-(O-Geranylgeranyl)-sn-glycerol 1-phosphate; 2,3-Bis-(O-geranylgeranyl)-sn-glycerol 1-phosphate; 2-Acyl-sn-glycero-3-phosphoethanolamine; 2-Acyl-sn-glycero-3-phosphoserine; Aminoacyl-phosphatidylglycerol; Cardiolipin; Triethanolamine; Diethanolamine; Phosphodimethylethanolamine; CDP-2,3-bis-(O-geranylgeranyl)-sn-glycerol; 1-Acyl-sn-glycero-3-phosphoserine; 1-Acyl-sn-glycero-3-phosphoglycerol; Monolysocardiolipin; Diacylglycerylhomoserine; Diacylglyceryl-N,N,N-trimethylhomoserine; 2,3-Bis-(O-geranylgeranyl)-sn-glycero-1-phospho-L-serine; 2,3-Bis-(O-phytanyl)-sn-glycerol 1-phosphate; Heptaprenylglyceryl phosphate; Heptaprenylglycerol; Diacetylheptaprenylglycerol

This pathway is Glycerophospholipid metabolism - Phytophthora sojae.
KEGG pathway psoj00564
Class: Metabolism > Lipid metabolism

## Modules complete in this genome
- Phosphatidylethanolamine (PE) biosynthesis, ethanolamine => PE (M00092)

## Related pathways
- Glycolysis / Gluconeogenesis; Glycine, serine and threonine metabolism; Glycerolipid metabolism; Inositol phosphate metabolism; Glycosylphosphatidylinositol (GPI)-anchor biosynthesis; Ether lipid metabolism; Pyruvate metabolism
